A KEGG organism pathway
Organism: Luteimonas yindakuii (Prokaryotes > Bacteria > other Gammaproteobacteria > Luteimonas)
Projected from a reference pathway through KEGG orthologs, so not all of it need apply to this organism.

## Genes
- E5843_03045: RNA pyrophosphohydrolase [K08311; EC 3.6.1.-]
- E5843_07320: Rne/Rng family ribonuclease [K08300; EC 3.1.26.12]
- rhlB (E5843_13685): ATP-dependent RNA helicase RhlB [K03732; EC 5.6.2.7]
- E5843_05195: phosphopyruvate hydratase [K01689; EC 4.2.1.11]
- pnp (E5843_09260): polyribonucleotide nucleotidyltransferase [K00962; EC 2.7.7.8]
- E5843_09630: DEAD/DEAH box helicase [K11927; EC 5.6.2.7]
- rnr (E5843_06295): ribonuclease R [K12573; EC 3.1.13.1]
- E5843_06455: DEAD/DEAH box helicase [K05592; EC 5.6.2.7]
- recQ (E5843_12090): DNA helicase RecQ [K03654; EC 5.6.2.4]
- rho (E5843_13695): transcription termination factor Rho [K03628]
- dnaK (E5843_08120): molecular chaperone DnaK [K04043]
- groL (E5843_02675): chaperonin GroEL [K04077; EC 5.6.1.7]
- hfq (E5843_05285): RNA chaperone Hfq [K03666]
- ppk1 (E5843_10695): polyphosphate kinase 1 [K00937; EC 2.7.4.1]
- ppk2 (E5843_11575): polyphosphate kinase 2 [K22468; EC 2.7.4.34]
- pcnB (E5843_09615): polynucleotide adenylyltransferase PcnB [K00970; EC 2.7.7.19]

Name of this pathway: RNA degradation - Luteimonas yindakuii
KEGG pathway lus03018
Class: Genetic Information Processing > Folding, sorting and degradation
